Gut microbiome atlas model msp_1985: Starch and sucrose metabolism
Organism: unclassified Ruminococcus (metagenomic species pangenome msp_1985)
14 reactions.
The model file names no subsystems; reactions are grouped by the subsystem or pathway that their identifiers have in BiGG, VMH, KEGG or MetaCyc, so a group may be only a fragment of its pathway.

1. beta-D-Glucoside glucohydrolase, EC 3.2.1.21
   H2O + CELB => 2 beta-D-Glucose  (cytosol)

2. 1,4-beta-D-Glucan glucohydrolase, EC 3.2.1.74, 3.2.1.21
   H2O + CELB => 2 D-Glucose  (cytosol)

3. Cellobiose:orthophosphate alpha-D-glucosyltransferase, EC 2.4.1.20
   Phosphate + H+ + CELB <=> D-Glucose + Glucose-1-phosphate  (cytosol)

4. Amylomaltase (maltotriose), EC 2.4.1.25
   Maltose + Amylotriose <=> D-Glucose + Maltotetraose  (cytosol)

5. Amylomaltase (maltotetraose), EC 2.4.1.25
   Maltose + Maltotetraose <=> D-Glucose + Maltopentaose  (cytosol)

6. Amylomaltase (maltopentaose), EC 2.4.1.25
   Maltose + Maltopentaose <=> D-Glucose + Maltohexaose  (cytosol)

7. ATP:alpha-D-glucose-1-phosphate adenyltransferase, EC 2.7.7.27
   ATP + Glucose-1-phosphate <=> PPi + ADPglucose  (cytosol)

8. 1,4-alpha-D-Glucan:orthophosphate alpha-D-glucosyltransferase, EC 2.4.1.1
   Phosphate + H+ + Starch <=> Glucose-1-phosphate + Amylose  (cytosol)

9. UDPglucuronate 4-epimerase, EC 5.1.3.6
   UDPglucuronate <=> UDPgalacturonate  (cytosol)

10. beta-D-Glucose 1-phosphate 1,6-phosphomutase, EC 5.4.2.6
   beta-D-Glucose 1-phosphate <=> beta-D-Glucose 6-phosphate  (cytosol)

11. Cyclomaltodextrin dextrin-hydrolase (decyclizing), EC 3.2.1.54
   H2O + Cyclomaltodextrin => Maltodextrin  (cytosol)

12. D-Glucoside glucohydrolase, EC 3.2.1.21
   H2O + D-Glucoside => D-Glucose + ROH  (cytosol)

13. 1,4-alpha-D-Glucan maltohydrolase, EC 3.2.1.2
   Starch => 4 D-Glucose + Maltose  (cytosol)

14. alpha-D-Glucoside glucohydrolase, EC 3.2.1.20
   H2O + Maltose => 2 D-Glucose  (cytosol)